Reactions with no subsystem in unclassified Porphyromonas (metagenomic species pangenome msp_1361) (part 1 of 2)
Subsystem of Gut microbiome atlas model msp_1361, a genome-scale metabolic model of unclassified Porphyromonas (metagenomic species pangenome msp_1361). It holds 339 reactions.

reaction | equation | compartment | EC | gene rule | PMID
rxn00067: CoA:NAD+ oxidoreductase | NADH + H+ + CoA-disulfide -> NAD + 2 CoA | cytosol | 1.8.1.14 | - | -
rxn00142: S-Adenosyl-L-homocysteine aminohydrolase | NH3 + S-Inosyl-L-homocysteine -> H2O + S-Adenosyl-homocysteine + H+ | cytosol | 3.5.4.28 | - | -
rxn02776: S-Adenosyl-L-methionine:uroporphyrin-III C-methyltransferase | 2 S-Adenosyl-L-methionine + 2 H+ + Uroporphyrin III <-> 2 S-Adenosyl-homocysteine + Sirohydrochlorin | cytosol | 2.1.1.107 | - | -
rxn09557: uroporphyrinogen methyltransferase | 2 S-Adenosyl-L-methionine + UroporphyrinogenIII <-> 2 S-Adenosyl-homocysteine + 4 H+ + Sirohydrochlorin | cytosol | 2.1.1.107 | - | -
rxn12221: sirohydrochlorin ferrochelatase | Fe2+ + Sirohydrochlorin <-> 2 H+ + Siroheme | cytosol | - | - | -
Biomass_Bacteria | 54.613 H2O + 59.98 ATP + 0.001787 NAD + 4.5e-05 NADH + 0.000335 NADPH + 0.000112 NADP + 0.000168 CoA + 0.01128 NH3 + 0.000223 FAD + 0.000223 Pyridoxal phosphate + 0.000223 S-Adenosyl-L-methionine + 0.000279 Acetyl-CoA + 0.2557 L-Glutamate + 0.000223 Heme + 0.003008 Mn2+ + 0.5953 Glycine + 0.003008 Zn2+ + 0.4991 L-Alanine + 0.2091 GTP + 0.3334 L-Lysine + 0.2342 L-Aspartate + 0.000223 GSH + 0.00376 Sulfate + 0.2874 L-Arginine + 0.1298 CTP + 0.2557 L-Glutamine + 0.2097 L-Serine + 0.000223 TPP + 0.003008 Cu2+ + 0.1493 L-Methionine + 0.1401 UTP + 0.004512 Ca2+ + 0.05523 L-Tryptophan + 0.18 L-Phenylalanine + 0.134 L-Tyrosine + 3.1e-05 Malonyl-CoA + 9.8e-05 Succinyl-CoA + 0.08899 L-Cysteine + 0.000223 Tetrahydrofolate + 0.004512 Cl- + 0.4378 L-Leucine + 0.02481 dATP + 0.03327 Putrescine + 0.0921 L-Histidine + 0.000223 5-10-Methylenetetrahydrofolate + 0.2148 L-Proline + 0.2342 L-Asparagine + 0.003008 Co2+ + 0.4119 L-Valine + 0.2465 L-Threonine + 0.000223 10-Formyltetrahydrofolate + 0.000223 Chorismate + 0.000223 Riboflavin + 0.02561 dGTP + 0.007519 Mg + 0.006744 Spermidine + 0.2823 L-Isoleucine + 0.000223 5-Methyltetrahydrofolate + 0.02561 dCTP + 0.02481 TTP + 0.000223 Siroheme + 5.5e-05 Bactoprenyl diphosphate + 0.006767 Fe2+ + 0.006767 fe3 + 0.001345 two linked disacharide tripeptide murein units (uncrosslinked, middle of chain) + 0.000605 two disacharide linked murein units, tripeptide crosslinked tetrapeptide (A2pm->D-ala) (middle of chain) + 0.005381 two linked disacharide tetrapeptide murein units (uncrosslinked, middle of chain) + 0.005448 two disacharide linked murein units, tetrapeptide corsslinked tetrapeptide (A2pm->D-ala) (middle of chain) + 0.000673 three disacharide linked murein units (tetrapeptide crosslinked tetrapeptide (A2pm->D-ala) & tetrapeptide corsslinked tetrapeptide (A2pm->D-ala)) (middle of chain) -> 59.81 ADP + 58.8062 Phosphate + 0.7498 PPi + 59.81 H+ + Biomass | cytosol | - | - | -
rxn00273: Acetyl-CoA:glycine C-acetyltransferase | CoA + 2-Amino-acetoacetate -> Acetyl-CoA + Glycine | cytosol | 2.3.1.29 | - | -
rxn01133: Acetyl-CoA:maltose O-acetyltransferase | Acetyl-CoA + Maltose -> CoA + Acetyl-maltose | cytosol | 2.3.1.79 | - | -
rxn01998: dTDP-4-acetamido-4,6-dideoxy-D-glucose:2-oxoglutarate | CoA + 2-Oxoglutarate + H+ + dTDP-4-acetamido-4,6-dideoxy-D-glucose <-> Acetyl-CoA + L-Glutamate + dTDP-4-oxo-6-deoxy-D-glucose | cytosol | 2.6.1.33 | - | -
rxn08607: D-glucose O-acetyltransferase | Acetyl-CoA + D-Glucose -> CoA + 6-Acetyl-D-glucose | cytosol | 2.3.1.79 | - | -
rxn01210: 10-Formyltetrahydrofolate:L-glutamate ligase (ADP-forming) | ATP + L-Glutamate + 10-Formyltetrahydrofolate -> ADP + Phosphate + H+ + 10-Formyl-THF-L-glutamate | cytosol | 6.3.2.12, 6.3.2.17 | - | -
rxn06882: 10-Formyltetrahydrofolyl L-glutamate:L-glutamate gamma-ligase | ATP + L-Glutamate + 10-Formyl-THF-L-glutamate -> ADP + Phosphate + H+ + 10-Formyl-THF-polyglutamate | cytosol | 6.3.2.17 | - | -
rxn00600: Succinyl-CoA:glycine C-succinyl-transferase(decarboxylating) | Glycine + Succinyl-CoA <-> CoA + 2-Amino-3-oxoadipate | cytosol | 2.3.1.37 | - | -
rxn01627: Succinyl-CoA:glycine C-succinyl-transferase(decarboxylating) | H+ + 2-Amino-3-oxoadipate -> CO2 + 5-Aminolevulinate | cytosol | 2.3.1.37 | - | -
rxn09499: glycine-cleavage complex (lipoamide), mitochondrial | Glycine + H+ + Lipoamide <-> CO2 + S-aminomethyldihydrolipoamide | cytosol | 1.4.4.2 | - | -
rxn09498: glycine-cleavage system (lipoamide) irreversible, mitochondrial | Tetrahydrofolate + S-aminomethyldihydrolipoamide <-> NH3 + 5-10-Methylenetetrahydrofolate + Dihydrolipoamide | cytosol | 2.1.2.10 | - | -
rxn00909: 5-Methyltetrahyfrofolate:(acceptor) oxidoreductase | 5-10-Methylenetetrahydrofolate + FADH2 <-> FAD + 5-Methyltetrahydrofolate | cytosol | 1.5.1.20, 1.7.99.5 | - | -
rxn11007: TMDSf | 5-10-Methylenetetrahydrofolate + dUMP + FMNH2 <-> FMN + Tetrahydrofolate + dTMP | cytosol | 2.1.1.45 | - | -
rxn00685: 5,6,7,8-Tetrahydrofolate:NAD+ oxidoreductase | NAD + Tetrahydrofolate -> NADH + 3 H+ + Folate | cytosol | 1.5.1.3 | - | -
rxn00687: 5,6,7,8-Tetrahydrofolate:NADP+ oxidoreductase | NADP + Tetrahydrofolate -> NADPH + 3 H+ + Folate | cytosol | 1.5.1.3 | - | -
rxn09631: thiazole phosphate synthesis (xylulose 5-phosphate), yeast-specific | Glycine + H+ + L-Cysteine + D-Xylulose5-phosphate + O-Acetyl-L-homoserine -> 3 H2O + CO2 + NH3 + Pyruvate + Acetate + GABA + 4-Methyl-5--2-phosphoethyl-thiazole | cytosol | - | - | -
rxn01645: L-2,4-Diaminobutanoate:pyruvate aminotransferase | Pyruvate + L-2,4-Diaminobutyrate <-> L-Alanine + L-Aspartate4-semialdehyde | cytosol | 2.6.1.46 | - | -
rxn02875: N-Acetylmuramoyl-Ala amidohydrolase | H2O + N-Acetylmuramoyl-Ala <-> L-Alanine + N-Acetyl-D-muramoate | cytosol | 3.5.1.28 | - | -
rxn14346: N-Acetylmuramoyl-Ala amidohydrolase | H2O + N-Acetylmuramoyl-Ala <-> L-Alanine + N-Acetylmuramate | cytosol | 3.5.1.28 | - | -
rxn90005 | Pyruvate + TTP <-> Phosphoenolpyruvate + dTDP | cytosol | 2.7.1.40 | - | -
rxn00460: UTP:pyruvate O2-phosphotransferase | UDP + Phosphoenolpyruvate -> Pyruvate + UTP | cytosol | 2.7.1.40 | - | -
rxn00556: UTP:D-fructose-6-phosphate 1-phosphotransferase | UTP + D-fructose-6-phosphate -> UDP + D-fructose-1,6-bisphosphate | cytosol | 2.7.1.11 | - | -
rxn01347: UTP:Sedoheptulose 7-phosphate 1-phosphotransferase | UTP + Sedoheptulose7-phosphate -> UDP + Sedoheptulose 1,7-bisphosphate | cytosol | 2.7.1.11 | - | -
rxn00558: D-Glucose-6-phosphate ketol-isomerase | D-glucose-6-phosphate <-> D-fructose-6-phosphate | cytosol | 5.3.1.9 | - | -
rxn00554: CTP:D-fructose-6-phosphate 1-phosphotransferase | CTP + D-fructose-6-phosphate -> CDP + D-fructose-1,6-bisphosphate | cytosol | 2.7.1.11 | - | -
rxn00557: ITP:D-fructose-6-phosphate 1-phosphotransferase | ITP + D-fructose-6-phosphate -> IDP + D-fructose-1,6-bisphosphate | cytosol | 2.7.1.11 | - | -
rxn08067: adentylate kinase (ITP) | AMP + ITP <-> ADP + IDP | cytosol | 2.7.4.3 | - | -
rxn00559: D-Mannose-6-phosphate ketol-isomerase | D-mannose-6-phosphate <-> D-fructose-6-phosphate | cytosol | 5.3.1.8 | - | -
rxn00622: Glycerophosphodiester glycerophosphohydrolase | H2O + Glycerophosphodiester -> Alcohol + Glycerol-3-phosphate | cytosol | 3.1.4.46 | - | -
rxn12013: thiol-containing-reductant:hydroperoxide oxidoreductase | H2O + Alcohol + R-S-S-R -> 2 RSH + ROOH | cytosol | 1.11.1.15 | - | -
rxn07199: thiol-containing-reductant:hydroperoxide oxidoreductase | 2 RSH + ROOH <-> H2O + ROH + R-S-S-R | cytosol | 1.11.1.15 | - | -
rxn09108: Phosphatidylglycerol synthase (n-C12:0) | Glycerol-3-phosphate + CDP-1,2-didodecanoylglycerol <-> CMP + Phosphatidylglycerophosphate didodecanoyl | cytosol | 2.7.8.5 | - | -
rxn09101: phosphatidylglycerol phosphate phosphatase (n-C14:0) | H2O + Phosphatidylglycerophosphate didodecanoyl -> Phosphate + H+ + Phosphatidylglycerol didodecanoyl | cytosol | 3.1.3.27 | - | -
rxn09109: Phosphatidylglycerol synthase (n-C14:0) | Glycerol-3-phosphate + CDP-1,2-ditetradecanoylglycerol <-> CMP + Phosphatidylglycerophosphate ditetradecanoyl | cytosol | 2.7.8.5 | - | -
rxn09102: phosphatidylglycerol phosphate phosphatase (n-C14:0) | H2O + Phosphatidylglycerophosphate ditetradecanoyl -> Phosphate + H+ + Phosphatidylglycerol ditetradecanoyl | cytosol | 3.1.3.27 | - | -
rxn09110: Phosphatidylglycerol synthase (n-C14:1) | Glycerol-3-phosphate + CDP-1,2-ditetradec-7-enoylglycerol <-> CMP + Phosphatidylglycerophosphate ditetradec-7-enoyl | cytosol | 2.7.8.5 | - | -
rxn09103: phosphatidylglycerol phosphate phosphatase (n-C14:1) | H2O + Phosphatidylglycerophosphate ditetradec-7-enoyl -> Phosphate + H+ + Phosphatidylglycerol ditetradec-7-enoyl | cytosol | 3.1.3.27 | - | -
rxn09111: Phosphatidylglycerol synthase (n-C16:0) | Glycerol-3-phosphate + CDP-1,2-dihexadecanoylglycerol -> CMP + Phosphatidylglycerophosphate dihexadecanoyl | cytosol | 2.7.8.5 | - | -
rxn09104: phosphatidylglycerol phosphate phosphatase (n-C16:0) | H2O + Phosphatidylglycerophosphate dihexadecanoyl -> Phosphate + H+ + Phosphatidylglycerol dihexadecanoyl | cytosol | 3.1.3.27 | - | -
rxn09112: Phosphatidylglycerol synthase (n-C16:1) | Glycerol-3-phosphate + CDP-1,2-dihexadec-9-enoylglycerol <-> CMP + Phosphatidylglycerophosphate dihexadec-9-enoyl | cytosol | 2.7.8.5 | - | -
rxn09105: phosphatidylglycerol phosphate phosphatase (n-C16:1) | H2O + Phosphatidylglycerophosphate dihexadec-9-enoyl -> Phosphate + H+ + Phosphatidylglycerol dihexadec-9-enoyl | cytosol | 3.1.3.27 | - | -
rxn09113: Phosphatidylglycerol synthase (n-C18:0) | Glycerol-3-phosphate + CDP-1,2-dioctadecanoylglycerol <-> CMP + Phosphatidylglycerophosphate dioctadecanoyl | cytosol | 2.7.8.5 | - | -
rxn09106: phosphatidylglycerol phosphate phosphatase (n-C18:0) | H2O + Phosphatidylglycerophosphate dioctadecanoyl -> Phosphate + H+ + Phosphatidylglycerol dioctadecanoyl | cytosol | 3.1.3.27 | - | -
rxn09114: Phosphatidylglycerol synthase (n-C18:1) | Glycerol-3-phosphate + CDP-1,2-dioctadec-11-enoylglycerol <-> CMP + Phosphatidylglycerophosphate dioctadec-11-enoyl | cytosol | 2.7.8.5 | - | -
rxn09107: phosphatidylglycerol phosphate phosphatase (n-C18:1) | H2O + Phosphatidylglycerophosphate dioctadec-11-enoyl -> Phosphate + H+ + Phosphatidylglycerol dioctadec-11-enoyl | cytosol | 3.1.3.27 | - | -
rxn10259: isoheptadecanoyl-CDPdiacylglycerol:sn-glycerol-3-phosphate 3-phosphatidyltransferase | Glycerol-3-phosphate + CDP-1,2-diisoheptadecanoylglycerol -> CMP + Diisoheptadecanoylphosphatidylglycerophosphate | cytosol | 2.7.8.5 | - | -
rxn10265: isoheptadecanoyl-Phosphatidylglycerophosphate phosphohydrolase | H2O + Diisoheptadecanoylphosphatidylglycerophosphate -> Phosphate + H+ + Diisoheptadecanoylphosphatidylglycerol | cytosol | 3.1.3.27 | - | -
rxn10260: anteisoheptadecanoyl-CDPdiacylglycerol:sn-glycerol-3-phosphate 3-phosphatidyltransferase | Glycerol-3-phosphate + CDP-1,2-dianteisoheptadecanoylglycerol -> CMP + Dianteisoheptadecanoylphosphatidylglycerophosphate | cytosol | 2.7.8.5 | - | -
rxn10266: anteisoheptadecanoyl-Phosphatidylglycerophosphate phosphohydrolase | H2O + Dianteisoheptadecanoylphosphatidylglycerophosphate -> Phosphate + H+ + Dianteisoheptadecanoylphosphatidylglycerol | cytosol | 3.1.3.27 | - | -
rxn10261: isotetradecanoyl-CDPdiacylglycerol:sn-glycerol-3-phosphate 3-phosphatidyltransferase | Glycerol-3-phosphate + CDP-1,2-diisotetradecanoylglycerol -> CMP + Diisotetradecanoylphosphatidylglycerophosphate | cytosol | 2.7.8.5 | - | -
rxn10267: isotetradecanoyl-Phosphatidylglycerophosphate phosphohydrolase | H2O + Diisotetradecanoylphosphatidylglycerophosphate -> Phosphate + H+ + Diisotetradecanoylphosphatidylglycerol | cytosol | 3.1.3.27 | - | -
rxn10262: isopentadecanoyl-CDPdiacylglycerol:sn-glycerol-3-phosphate 3-phosphatidyltransferase | Glycerol-3-phosphate + CDP-1,2-diisopentadecanoylglycerol -> CMP + Diisopentadecanoylphosphatidylglycerophosphate | cytosol | 2.7.8.5 | - | -
rxn10268: isopentadecanoyl-Phosphatidylglycerophosphate phosphohydrolase | H2O + Diisopentadecanoylphosphatidylglycerophosphate -> Phosphate + H+ + Diisopentadecanoylphosphatidylglycerol | cytosol | 3.1.3.27 | - | -
rxn10263: anteisopentadecanoyl-CDPdiacylglycerol:sn-glycerol-3-phosphate 3-phosphatidyltransferase | Glycerol-3-phosphate + CDP-1,2-dianteisopentadecanoylglycerol -> CMP + Dianteisopentadecanoylphosphatidylglycerophosphate | cytosol | 2.7.8.5 | - | -
rxn10269: anteisopentadecanoyl-Phosphatidylglycerophosphate phosphohydrolase | H2O + Dianteisopentadecanoylphosphatidylglycerophosphate -> Phosphate + H+ + Dianteisopentadecanoylphosphatidylglycerol | cytosol | 3.1.3.27 | - | -
rxn10264: isohexadecanoyl-CDPdiacylglycerol:sn-glycerol-3-phosphate 3-phosphatidyltransferase | Glycerol-3-phosphate + CDP-1,2-diisohexadecanoylglycerol -> CMP + Diisohexadecanoylphosphatidylglycerophosphate | cytosol | 2.7.8.5 | - | -
rxn10270: isohexadecanoyl-Phosphatidylglycerophosphate phosphohydrolase | H2O + Diisohexadecanoylphosphatidylglycerophosphate -> Phosphate + H+ + Diisohexadecanoylphosphatidylglycerol | cytosol | 3.1.3.27 | - | -
rxn00743: Glycerone phosphate phosphohydrolase (alkaline optimum) | H2O + Glycerone-phosphate -> Phosphate + H+ + Glycerone | cytosol | 3.1.3.1 | - | -
rxn00796: Dethiobiotin:sulfur sulfurtransferase | 2 S + Dethiobiotin -> BIOT + H2S | cytosol | 2.8.1.6 | - | -
rxn06726: Biotin:apo-[acetyl-CoA:carbondioxide ligase (ADP-forming)] ligase | ATP + H+ + BIOT + Apo-[acetyl-CoA carboxylase] -> PPi + AMP + Holo-[acetyl-CoA carboxylase] | cytosol | 6.3.4.15 | - | -
rxn07581: protein N6-(octanoyl)lysine:sulfur sulfurtransferase | 2 S-Adenosyl-L-methionine + 2 H2S + Protein N6-(octanoyl)lysine -> 2 L-Methionine + 2 5'-Deoxyadenosine + Protein N6-(lipoyl)lysine | cytosol | 2.8.1.8 | - | -
rxn06768: Formate acetyltransferase-glycine | S-Adenosyl-L-methionine + Dihydroflavodoxin + [Formate C-acetyltransferase]-glycine <-> L-Methionine + 5'-Deoxyadenosine + Flavodoxin semiquinone + [Formate C-acetyltransferase]-glycin-2-yl radical | cytosol | 1.97.1.4 | - | -
rxn07437: L-methionine:thioredoxin-disulfide S-oxidoreductase | H2O + L-Methionine + trdox <-> trdrd + L-Methionine (S)-S-oxide | cytosol | 1.8.4.11, 1.8.4.13 | - | -
rxn05256: APSPTi | APS + trdrd -> AMP + Sulfite + trdox | cytosol | 1.8.4.10 | - | -
rxn06595: peptide-L-methionine:thioredoxin-disulfide S-oxidoreductase | H2O + trdox + Peptide-L-methionine <-> trdrd + Peptide-L-methionine (S)-S-oxide | cytosol | 1.8.4.11 | - | -
rxn06641: 2'-Deoxyribonucleoside diphosphate:oxidized-thioredoxin | trdrd + Ribonucleoside diphosphate -> H2O + 2'-Deoxyribonucleoside diphosphate + trdox | cytosol | 1.17.4.1 | - | -
rxn07438: peptide-methionine:thioredoxin-disulfide S-oxidoreductase | H2O + trdox + Peptide-L-methionine <-> trdrd + Peptide-L-methionine (R)-S-oxide | cytosol | 1.8.4.12 | - | -
rxn06648: 2'-Deoxyribonucleoside triphosphate:oxydized-thioredoxin | Ribonucleoside triphosphate + trdrd -> H2O + 2'-Deoxyribonucleoside triphosphate + trdox | cytosol | 1.17.4.2 | - | -
rxn00889: sn-Glycero-3-phospho-1-inositol glycerophosphohydrolase | H2O + sn-glycero-3-Phospho-1-inositol -> Glycerol-3-phosphate + L-Inositol | cytosol | 3.1.4.44, 3.1.4.46 | - | -
rxn00955: S-(5-deoxy-D-ribos-5-yl)-L-homocysteine homocysteine-lyase | H2O + S-Ribosylhomocysteine -> D-Ribose + Homocysteine | cytosol | 4.4.1.21 | - | -
rxn01346: CTP:Sedoheptulose 7-phosphate 1-phosphotransferase | CTP + Sedoheptulose7-phosphate -> CDP + Sedoheptulose 1,7-bisphosphate | cytosol | 2.7.1.11 | - | -
rxn01348: ITP:Sedoheptulose 7-phosphate 1-phosphotransferase | ITP + Sedoheptulose7-phosphate -> IDP + Sedoheptulose 1,7-bisphosphate | cytosol | 2.7.1.11 | - | -
rxn01684: Purine nucleoside:orthophosphate ribosyltransferase | Phosphate + H+ + Nebularine <-> Purine + Ribose 1-phosphate | cytosol | 2.4.2.1 | - | -
rxn01819: NG,NG-Dimethyl-L-arginine dimethylamidohydrolase | H2O + NG,NG-Dimethyl-L-arginine -> Citrulline + (CH3)2NH | cytosol | 3.5.3.18 | - | -
rxn01982: 2-Acyl-sn-glycero-3-phosphocholine acylhydrolase | H2O + 3-Lysolecithin -> Carboxylic acid + H+ + Glycerophosphocholine | cytosol | 3.1.1.5 | - | -
rxn02046: D-O-Phosphoserine phosphohydrolase | H2O + D-O-Phosphoserine -> Phosphate + H+ + D-Serine | cytosol | 3.1.3.3 | - | -
rxn02106: 2-Propyn-1-al:NAD+ oxidoreductase | H2O + NAD + 2-Propyn-1-al -> NADH + 2 H+ + Propynoate | cytosol | 1.2.1.3 | - | -
rxn02138: dTDPglucose 4-epimerase | dTDPglucose <-> dTDP-galactose | cytosol | 5.1.3.2 | - | -
rxn02195: 3'-Ribonucleotide phosphohydrolase | H2O + 3'-Ribonucleotide -> Phosphate + H+ + Ribonucleoside | cytosol | 3.1.3.6 | - | -
rxn02454: Nucleoside-2',3'-cyclic-phosphate 3'-nucleotidohydrolase | H2O + 2',3'-Cyclic nucleotide -> Nucleoside 3'-phosphate | cytosol | 3.1.4.16 | - | -
rxn02495: beta-D-Galactosyl-1,4-beta-D-glucosylceramide | H2O + GA2 -> N-Acetyl-D-chondrosamine + LacCer | cytosol | 3.2.1.52 | - | -
rxn02570: Hydrogen selenide:NADP+ oxidoreductase | 4 NADPH + 2 H+ + Selenite -> 3 H2O + 4 NADP + Selenide | cytosol | 1.8.1.2 | - | -
rxn02849: L-Glutaminyl-peptide gamma-gluramyltransferase (cyclizing) | H+ + L-Glutaminyl-peptide -> NH3 + 5-Oxoprolyl-peptide | cytosol | 2.3.2.5 | - | -
rxn02898: O-Succinylbenzoyl-CoA 1,4-dihydroxy-2-naphthoate-lyase | Succinylbenzoyl-CoA -> CoA + 1-4-Dihydroxy-2-naphthoate | cytosol | 4.1.3.36 | - | -
rxn02922: Trihexosylceramide N-acetylhexosaminohydrolase | H2O + Globoside -> N-Acetyl-D-chondrosamine + Trihexosylceramide | cytosol | 3.2.1.52 | - | -
rxn02936: 3-Phospho-D-erythronate hydro-lyase | 3-Phospho-D-erythronate <-> H2O + Phosphoenol-4-deoxy-3-tetrulosonate | cytosol | 4.2.1.11 | - | -
rxn03102: 1-(1-Alkenyl)-sn-glycero-3-phosphocholine acylhydrolase | H2O + 1-Alkenylglycerophosphocholine -> H+ + Glycerophosphocholine + Alkenate | cytosol | 3.1.1.5 | - | -
rxn03106: 3alpha,7alpha-Dihydroxy-5beta-cholestan-26-al:NAD+ oxidoreductase | H2O + NAD + 3alpha,7alpha-Dihydroxy-5beta-cholestan-26-al -> NADH + 2 H+ + 3alpha,7alpha-Dihydroxy-5beta-cholestanate | cytosol | 1.2.1.3 | - | -
rxn03264: ATP:L-methione S-adenosyltransferase | H2O + ATP + Selenomethionine <-> Phosphate + PPi + Se-Adenosylselenomethionine | cytosol | 2.5.1.6 | - | -
rxn03409: Undecaprenyl-diphospho-N-acetylmuramoyl-(N-acetylglucosamine)- | ATP + NH3 + Undecaprenyl-diphospho-N-acetylmuramoyl--N-acetylglucosamine-L-ala-D-glu-meso-2-6-diaminopimeloyl-D-ala-D-ala -> ADP + Phosphate + H+ + Undecaprenyl-diphospho-N-acetylmuramoyl-(N-acetylglucosamine)-L-alanyl-D-glutaminyl-meso-2,6-diaminopimeloyl-D-alanyl-D-alanine | cytosol | 6.3.1.2 | - | -
rxn03553: ADPglucose:sn-glycerol-3-phosphate 2-beta-D-glucosyltransferase | H2O + 3-Chloroallyl aldehyde -> 3 H+ + cis-3-Chloroacrylic acid | cytosol | 1.2.1.3 | - | -
rxn03902: UDPMurAc(oyl-L-Ala-D-gamma-Glu-L-Lys-D-Ala-D-Ala):undecaprenyl- | Undecaprenylphosphate + UDP-N-acetylmuramoyl-L-alanyl-D-glutamyl-L-lysyl-D-alanyl-D-alanine <-> UMP + N-acetylmuramoyl-L-alanyl-D-glutamyl-L-lysyl-D-alanyl-D-alanine-diphosphoundecaprenol | cytosol | 2.7.8.13 | - | -
rxn03405: UDP-N-acetylglucosamine-N-acetylmuramyl-(pentapeptide)pyrophosphoryl-undecaprenol N-acetylglucosamine transferase | UDP-N-acetylglucosamine + N-acetylmuramoyl-L-alanyl-D-glutamyl-L-lysyl-D-alanyl-D-alanine-diphosphoundecaprenol <-> UDP + Undecaprenyl-diphospho-N-acetylmuramoyl-(N-acetylglucosamine)-L-alanyl-D-glutamyl-L-lysyl-D-alanyl-D-alanine | cytosol | 2.4.1.227 | - | -
rxn03406: Undecaprenyl-diphospho-N-acetylmuramoyl-(N-acetylglucosamine)- | ATP + NH3 + Undecaprenyl-diphospho-N-acetylmuramoyl-(N-acetylglucosamine)-L-alanyl-D-glutamyl-L-lysyl-D-alanyl-D-alanine -> ADP + Phosphate + H+ + Undecaprenyl-diphospho-N-acetylmuramoyl-(N-acetylglucosamine)-L-alanyl-D-glutaminyl-L-lysyl-D-alanyl-D-alanine | cytosol | 6.3.1.2 | - | -
rxn04093: sarcosine:oxygen oxidoreductase (deaminating) | H2O + O2 + Sarcosine -> H2O2 + Glyoxalate + Methanamine | cytosol | 1.4.3.19 | - | -
rxn04094: N-ethylglycine:oxygen oxidoreductase (deaminating) | H2O + O2 + N-Ethylglycine -> H2O2 + Glyoxalate + Ethylamine | cytosol | 1.4.3.19 | - | -
rxn04676: D-xylulose-5-phosphate:thiamin diphosphate | TPP + D-Xylulose5-phosphate <-> Glyceraldehyde3-phosphate + 2-(1,2-Dihydroxyethyl)-TPP | cytosol | 2.2.1.1, 2.2.1.3 | - | -
rxn04678: D-Sedoheptulose-7-phosphate:thiamin diphosphate | TPP + Sedoheptulose7-phosphate <-> ribose-5-phosphate + 2-(1,2-Dihydroxyethyl)-TPP | cytosol | 2.2.1.1 | - | -
rxn04866 | NADPH + H+ + GDP-4-keto-6-L-deoxygalactose -> NADP + GDP-L-fucose | cytosol | 1.1.1.271 | - | -
rxn04960: CoA:NADP+ oxidoreductase | NADPH + H+ + CoA-disulfide -> NADP + 2 CoA | cytosol | 1.8.1.14 | - | -
rxn05030: di-trans,poly-cis-decaprenyl-diphosphate:isopentenyl-diphosphate | Isopentenyldiphosphate + all trans Decaprenyl diphosphate -> PPi + Bactoprenyl diphosphate | cytosol | 2.5.1.31 | - | -
rxn08958: murein polymerizing transglycosylase 2 (three linked units) | Undecaprenyl-diphospho-N-acetylmuramoyl--N-acetylglucosamine-L-ala-D-glu-meso-2-6-diaminopimeloyl-D-ala-D-ala + two linked disacharide pentapeptide murein units (uncrosslinked, middle of chain) <-> Bactoprenyl diphosphate + three linked disacharide pentapeptide murein units (uncrosslinked, middle of chain) | cytosol | - | - | -
rxn08889: murein crosslinking transpeptidase 1A:(A2pm->D-ala) (periplasm) | three linked disacharide pentapeptide murein units (uncrosslinked, middle of chain) <-> 2 D-Alanine + three disacharide linked murein units (pentapeptide crosslinked tetrapeptide (A2pm->D-ala) tetrapeptide corsslinked tetrapeptide (A2pm->D-ala)) (middle of chain) | cytosol | - | - | -
rxn04092: D-alanine:oxygen oxidoreductase (deaminating) | H2O + O2 + D-Alanine -> NH3 + Pyruvate + H2O2 | cytosol | 1.4.3.3, 1.4.3.19 | - | -
rxn08890: murein D,D-carboxypeptidase (murein5px4p) (periplasm) | H2O + two disacharide linked murein units, pentapeptide crosslinked tetrapeptide (A2pm->D-ala) (middle of chain) <-> D-Alanine + two disacharide linked murein units, tetrapeptide corsslinked tetrapeptide (A2pm->D-ala) (middle of chain) | cytosol | 3.4.16.4 | - | -
rxn08891: murein D,D-carboxypeptidase (murein5px4px4p) (periplasm) | H2O + three disacharide linked murein units (pentapeptide crosslinked tetrapeptide (A2pm->D-ala) tetrapeptide corsslinked tetrapeptide (A2pm->D-ala)) (middle of chain) <-> D-Alanine + three disacharide linked murein units (tetrapeptide crosslinked tetrapeptide (A2pm->D-ala) & tetrapeptide corsslinked tetrapeptide (A2pm->D-ala)) (middle of chain) | cytosol | 3.4.16.4 | - | -
rxn08892: murein D,D-carboxypeptidase (murein5p5p) (periplasm) | H2O + two linked disacharide pentapeptide murein units (uncrosslinked, middle of chain) <-> D-Alanine + two linked disacharide pentapeptide and tetrapeptide murein units (uncrosslinked, middle of chain) | cytosol | 3.4.16.4 | - | -
rxn08893: murein D,D-carboxypeptidase (murein5p4p) (periplasm) | H2O + two linked disacharide pentapeptide and tetrapeptide murein units (uncrosslinked, middle of chain) <-> D-Alanine + two linked disacharide tetrapeptide murein units (uncrosslinked, middle of chain) | cytosol | 3.4.16.4 | - | -
rxn08894: murein D,D-carboxypeptidase (murein5p3p) (periplasm) | H2O + two linked disacharide pentapeptide and tripeptide murein units (uncrosslinked, middle of chain) <-> D-Alanine + two linked disacharide tetrapeptide and tripeptide murein units (uncrosslinked, middle of chain) | cytosol | 3.4.16.4 | - | -
rxn08929: murein L,D-carboxypeptidase (murein4p3p) (periplasm) | H2O + two linked disacharide tetrapeptide and tripeptide murein units (uncrosslinked, middle of chain) <-> D-Alanine + two linked disacharide tripeptide murein units (uncrosslinked, middle of chain) | cytosol | 3.4.17.13 | - | -
rxn08897: murein D,D-endopeptidase (murein5px4p) (periplasm) | H2O + two disacharide linked murein units, pentapeptide crosslinked tetrapeptide (A2pm->D-ala) (middle of chain) <-> two linked disacharide pentapeptide and tetrapeptide murein units (uncrosslinked, middle of chain) | cytosol | - | - | -
rxn05050: 5'-ribonucleotide phosphohydrolase | H2O + 5'-Ribonucleotide -> Phosphate + H+ + Ribonucleoside | cytosol | 3.1.3.5 | - | -
rxn05247: FACOAL140(ISO) | ATP + CoA + H+ + fa1 -> PPi + AMP + fa1coa | cytosol | 6.2.1.3 | - | -
rxn10216: isotetradecanoyl-1-acylglycerol-3-phosphate O-acyltransferase | fa1coa + 1-isotetradecanoyl-sn-glycerol 3-phosphate -> CoA + 1,2-diisotetradecanoyl-sn-glycerol 3-phosphate | cytosol | 2.3.1.51 | - | -
rxn10222: isotetradecanoyl-phosphatidate cytidylyltransferase | CTP + 1,2-diisotetradecanoyl-sn-glycerol 3-phosphate <-> PPi + CDP-1,2-diisotetradecanoylglycerol | cytosol | 2.7.7.41 | - | -
rxn10228: isotetradecanoyl-CDPdiacylglycerol-serine O-phosphatidyltransferase | L-Serine + CDP-1,2-diisotetradecanoylglycerol -> CMP + H+ + Diisotetradecanoylphosphatidylserine | cytosol | 2.7.8.8 | - | -
rxn05248: FACOAL150(anteiso) | ATP + CoA + H+ + fa4 -> PPi + AMP + fa4coa | cytosol | 6.2.1.3 | - | -
rxn10218: anteisopentadecanoyl-1-acylglycerol-3-phosphate O-acyltransferase | fa4coa + 1-anteisopentadecanoyl-sn-glycerol 3-phosphate -> CoA + 1,2-dianteisopentadecanoyl-sn-glycerol 3-phosphate | cytosol | 2.3.1.51 | - | -
rxn10224: anteisopentadecanoyl-phosphatidate cytidylyltransferase | CTP + 1,2-dianteisopentadecanoyl-sn-glycerol 3-phosphate <-> PPi + CDP-1,2-dianteisopentadecanoylglycerol | cytosol | 2.7.7.41 | - | -
rxn10230: anteisopentadecanoyl-CDPdiacylglycerol-serine O-phosphatidyltransferase | L-Serine + CDP-1,2-dianteisopentadecanoylglycerol -> CMP + H+ + Dianteisopentadecanoylphosphatidylserine | cytosol | 2.7.8.8 | - | -
rxn05249: FACOAL150(ISO) | ATP + CoA + H+ + fa3 -> PPi + AMP + fa3coa | cytosol | 6.2.1.3 | - | -
rxn10217: isopentadecanoyl-1-acylglycerol-3-phosphate O-acyltransferase | fa3coa + 1-isopentadecanoyl-sn-glycerol 3-phosphate -> CoA + 1,2-diisopentadecanoyl-sn-glycerol 3-phosphate | cytosol | 2.3.1.51 | - | -
rxn10223: isopentadecanoyl-phosphatidate cytidylyltransferase | CTP + 1,2-diisopentadecanoyl-sn-glycerol 3-phosphate <-> PPi + CDP-1,2-diisopentadecanoylglycerol | cytosol | 2.7.7.41 | - | -
rxn10229: isopentadecanoyl-CDPdiacylglycerol-serine O-phosphatidyltransferase | L-Serine + CDP-1,2-diisopentadecanoylglycerol -> CMP + H+ + Diisopentadecanoylphosphatidylserine | cytosol | 2.7.8.8 | - | -
rxn05250: FACOAL160(ISO) | ATP + CoA + H+ + fa6 -> PPi + AMP + fa6coa | cytosol | 6.2.1.3 | - | -
rxn10219: isohexadecanoyl-1-acylglycerol-3-phosphate O-acyltransferase | fa6coa + 1-isohexadecanoyl-sn-glycerol 3-phosphate -> CoA + 1,2-diisohexadecanoyl-sn-glycerol 3-phosphate | cytosol | 2.3.1.51 | - | -
rxn10225: isohexadecanoyl-phosphatidate cytidylyltransferase | CTP + 1,2-diisohexadecanoyl-sn-glycerol 3-phosphate <-> PPi + CDP-1,2-diisohexadecanoylglycerol | cytosol | 2.7.7.41 | - | -
rxn10231: isohexadecanoyl-CDPdiacylglycerol-serine O-phosphatidyltransferase | L-Serine + CDP-1,2-diisohexadecanoylglycerol -> CMP + H+ + Diisohexadecanoylphosphatidylserine | cytosol | 2.7.8.8 | - | -
rxn05251: FACOAL170(anteiso) | ATP + CoA + H+ + fa12 -> PPi + AMP + fa12coa | cytosol | 6.2.1.3 | - | -
rxn10215: anteisoheptadecanoyl-1-acylglycerol-3-phosphate O-acyltransferase | fa12coa + 1-anteisoheptadecanoyl-sn-glycerol 3-phosphate -> CoA + 1,2-dianteisoheptadecanoyl-sn-glycerol 3-phosphate | cytosol | 2.3.1.51 | - | -
rxn10221: anteisoheptadecanoyl-phosphatidate cytidylyltransferase | CTP + 1,2-dianteisoheptadecanoyl-sn-glycerol 3-phosphate <-> PPi + CDP-1,2-dianteisoheptadecanoylglycerol | cytosol | 2.7.7.41 | - | -
rxn10227: anteisoheptadecanoyl-CDPdiacylglycerol-serine O-phosphatidyltransferase | L-Serine + CDP-1,2-dianteisoheptadecanoylglycerol -> CMP + H+ + Dianteisoheptadecanoylphosphatidylserine | cytosol | 2.7.8.8 | - | -
rxn05252: FACOAL170(ISO) | ATP + CoA + H+ + fa11 -> PPi + AMP + fa11coa | cytosol | 6.2.1.3 | - | -
rxn10214: isoheptadecanoyl-1-acylglycerol-3-phosphate O-acyltransferase | fa11coa + 1-isoheptadecanoyl-sn-glycerol 3-phosphate -> CoA + 1,2-diisoheptadecanoyl-sn-glycerol 3-phosphate | cytosol | 2.3.1.51 | - | -
rxn10220: isoheptadecanoyl-phosphatidate cytidylyltransferase | CTP + 1,2-diisoheptadecanoyl-sn-glycerol 3-phosphate <-> PPi + CDP-1,2-diisoheptadecanoylglycerol | cytosol | 2.7.7.41 | - | -
rxn10226: isoheptadecanoyl-CDPdiacylglycerol-serine O-phosphatidyltransferase | L-Serine + CDP-1,2-diisoheptadecanoylglycerol -> CMP + H+ + Diisoheptadecanoylphosphatidylserine | cytosol | 2.7.8.8 | - | -
rxn05762: Chloride:hydrogen-peroxide oxidoreductase | H2O2 + 2 Cl- + 2 RH <-> 2 H2O + 2 RCl | cytosol | 1.11.1.10 | - | -
rxn13963: chloride:hydrogen-peroxide oxidoreductase | H2O2 + Cl- + RH <-> 2 H2O + RCl | cytosol | 1.11.1.10 | - | -
rxn05853: Aldehyde:NAD+ oxidoreductase | H2O + NAD + RCHO -> NADH + Carboxylic acid + 2 H+ | cytosol | 1.2.1.3 | - | -
rxn05874: Orthophosphoric-monoester phosphohydrolase (alkaline optimum) | H2O + Phosphate monoester -> Phosphate + Alcohol + H+ | cytosol | 3.1.3.1, 3.1.3.2 | - | -
rxn05927: Dethiobiotin:sulfur sulfurtransferase | 2 S-Adenosyl-L-methionine + S + Dethiobiotin -> 2 L-Methionine + BIOT + 2 5'-Deoxyadenosine | cytosol | 2.8.1.6 | - | -
rxn05962: 2-Lysophosphatidylcholine acylhydrolase | 2 H2O + Lecithin -> 2 Carboxylic acid + 2 H+ + Glycerophosphocholine | cytosol | 3.1.1.5 | - | -
rxn05988: 2,3-Dimethylmalate pyruvate-lyase | (2R,3S)-2,3-Dimethylmalate -> Pyruvate + Propionate | cytosol | 4.1.3.32 | - | -
rxn05994: acyl-[acyl-carrier-protein]:NAD+ oxidoreductase | NADH + H+ + trans-2,3-Dehydroacyl-[acyl-carrier protein] -> NAD + Acyl-[acyl-carrier protein] | cytosol | 1.3.1.9 | - | -
rxn06108: NADH:ubiquinone oxidoreductase | NADH + H+ + Q -> NAD + QH2 | cytosol | 1.6.5.3 | - | -
rxn06181: ATP:[protein]-L-tyrosine O-phosphotransferase (receptor-type) | ATP + Protein tyrosine -> ADP + Protein tyrosine phosphate | cytosol | 2.7.10.1, 2.7.10.2, 2.7.12.1, 2.7.12.2 | - | -
rxn06209: UDP-N-acetyl-D-glucosamine:phosphatidylinositol | UDP-N-acetylglucosamine + 1-Phosphatidyl-myo-inositol <-> UDP + N-Acetyl-D-glucosaminylphosphatidylinositol | cytosol | 2.4.1.198 | - | -
rxn06285 | S-Adenosyl-L-methionine + DNA adenine -> S-Adenosyl-homocysteine + H+ + DNA 6-methylaminopurine | cytosol | 2.1.1.72 | - | -
rxn06293: S-Adenosyl-L-methionine:DNA-cytosine N-methyltransferase | S-Adenosyl-L-methionine + DNA cytosine -> S-Adenosyl-homocysteine + H+ + DNA N4-methylcytosine | cytosol | 2.1.1.113 | - | -
rxn06298: tRNA-uridine uracilmutase | tRNA uridine -> tRNA pseudouridine | cytosol | 5.4.99.12 | - | -
rxn06328: alpha-L-fucoside fucohydrolase | H2O + alpha-L-Fucoside -> Alcohol + L-Fucose | cytosol | 3.2.1.51 | - | -
rxn06347: (3R)-3-Hydroxyacyl-CoA hydro-lyase | (R)-3-Hydroxyacyl-CoA <-> H2O + cis-2,3-Dehydroacyl-CoA | cytosol | 4.2.1.17 | - | -
rxn06381: ADP-D-ribosyl-[dinitrogen reductase] ADPribosylhydrolase | H2O + ADP-D-ribosyl-[dinitrogen reductase] <-> ADP-D-ribose + [Dinitrogen reductase] | cytosol | 3.2.2.24 | - | -
rxn06418: Hydrogen selenide:NADP+ oxidoreductase | 3 NADP + 9 H+ + Selenite -> 3 H2O + 3 NADPH + Selenide | cytosol | 1.8.1.2 | - | -